# RNA biosynthesis > transcriptional regulation > C2C2 transcription factor superfamily

Organism: Trochodendron aralioides
Source: MapMan bin assignment (PLAZA 5.0)

RNA biosynthesis > transcriptional regulation > C2C2 transcription factor superfamily > transcription factor (BBX-DBB) (8):
- TAR362G0398
- TAR381G0097
- TAR381G1412
- TAR624G1389
- TAR625G1199
- TAR626G1594
- TAR628G1437
- TAR636G0494

RNA biosynthesis > transcriptional regulation > C2C2 transcription factor superfamily > transcription factor (BBX-CO) (23):
TAR371G0296, TAR371G0423, TAR371G0621, TAR371G1165, TAR371G1296, TAR374G0409, TAR374G1713, TAR383G0207, TAR620G0001, TAR622G0041, TAR622G0070, TAR622G0145, TAR622G0905, TAR624G0679, TAR624G0817, TAR626G0596, TAR627G0834, TAR629G0884, TAR629G1754, TAR629G2218, TAR629G2853, TAR633G2024, TAR636G1228

RNA biosynthesis > transcriptional regulation > C2C2 transcription factor superfamily > GATA trancription factor families (41):
TAR362G0689, TAR365G0144, TAR365G0972, TAR369G0598, TAR374G0027, TAR374G0961, TAR375G0444, TAR375G0882, TAR376G0154, TAR376G1015, TAR376G1122, TAR381G0055, TAR381G0635, TAR381G0833, TAR381G1182, TAR383G0027, TAR383G0438, TAR383G0481, TAR623G0691, TAR623G1557, TAR624G0462, TAR625G0059, TAR625G0416, TAR625G0997, TAR626G0643,
TAR626G1258, TAR626G1291, TAR628G0070, TAR628G0927, TAR628G1166, TAR628G1192, TAR628G1636, TAR629G0722, TAR629G2721, TAR633G2408, TAR636G0193, TAR636G0697, TAR636G2359, TAR636G2376, TAR636G2938, TAR636G3276

RNA biosynthesis > transcriptional regulation > C2C2 transcription factor superfamily > transcription factor (YABBY) (10):
- TAR629G1806
- TAR622G0277
- TAR626G0911
- TAR375G0695
- TAR623G0158
- TAR625G0653
- TAR636G1370
- TAR636G0026
- TAR383G0724
- TAR629G0083

RNA biosynthesis > transcriptional regulation > C2C2 transcription factor superfamily > transcription factor (DOF) (47):
TAR633G1178 TAR371G0634 TAR624G0607 TAR256G0006 TAR374G1325 TAR623G0052 TAR374G1174 TAR627G0105 TAR627G0422 TAR625G0524 TAR628G1443 TAR376G0133 TAR627G0429 TAR628G0802 TAR381G0492 TAR629G3403 TAR369G0841 TAR374G0463 TAR376G0817 TAR629G0210 TAR626G1965 TAR636G0241 TAR626G1707 TAR369G0743 TAR636G0426
TAR629G0991 TAR371G0559 TAR626G1517 TAR627G0459 TAR629G3217 TAR624G1345 TAR623G1414 TAR375G0474 TAR622G0103 TAR622G0496 TAR383G0131 TAR628G1459 TAR629G3295 TAR622G1137 TAR633G2140 TAR633G2748 TAR625G1404 TAR633G0633 TAR629G2410 TAR623G1131 TAR628G1334 TAR627G1096

Identifier: 15.5.1
Parent bin: RNA biosynthesis > transcriptional regulation
Child terms with annotated genes: RNA biosynthesis > transcriptional regulation > C2C2 transcription factor superfamily > transcription factor (BBX-DBB) (8); RNA biosynthesis > transcriptional regulation > C2C2 transcription factor superfamily > transcription factor (BBX-CO) (23); RNA biosynthesis > transcriptional regulation > C2C2 transcription factor superfamily > GATA trancription factor families (41); RNA biosynthesis > transcriptional regulation > C2C2 transcription factor superfamily > transcription factor (YABBY) (10); RNA biosynthesis > transcriptional regulation > C2C2 transcription factor superfamily > transcription factor (DOF) (47)
